Organism: Campylobacter aviculae. Proteins placed by automatic annotation (unreviewed entries).

Sub-pathway: isopentenyl diphosphate from 1-deoxy-D-xylulose 5-phosphate
Step 1 of 6: 1-deoxy-D-xylulose-5-phosphate reductoisomerase (EC 1.1.1.267). Genes: dxr (CQA76_06080, A0A4U7BN74)
  2-C-methyl-D-erythritol 4-phosphate + NADP(+) = 1-deoxy-D-xylulose 5-phosphate + NADPH + H(+) [RHEA:13717]
Step 4 of 6: 2-C-methyl-D-erythritol 2,4-cyclodiphosphate synthase (EC 4.6.1.12); 2-C-methyl-D-erythritol 4-phosphate cytidylyltransferase (EC 2.7.7.60). Genes: ispDF (CQA76_01275, A0A4U7BUA5)
  4-CDP-2-C-methyl-D-erythritol 2-phosphate = 2-C-methyl-D-erythritol 2,4-cyclic diphosphate + CMP [RHEA:23864]
  2-C-methyl-D-erythritol 4-phosphate + CTP + H(+) = 4-CDP-2-C-methyl-D-erythritol + diphosphate [RHEA:13429]
Step 5 of 6: (E)-4-hydroxy-3-methylbut-2-enyl-diphosphate synthase (flavodoxin) (EC 1.17.7.3). Genes: ispG (CQA76_04320, A0A4V6DWI6)
  (2E)-4-hydroxy-3-methylbut-2-enyl diphosphate + oxidized [flavodoxin] + H2O + 2 H(+) = 2-C-methyl-D-erythritol 2,4-cyclic diphosphate + reduced [flavodoxin] [RHEA:43604]
Step 6 of 6: 4-hydroxy-3-methylbut-2-enyl diphosphate reductase (EC 1.17.7.4). Genes: ispH (CQA76_04605, A0A4V6YB44)
  dimethylallyl diphosphate + 2 oxidized [2Fe-2S]-[ferredoxin] + H2O = (2E)-4-hydroxy-3-methylbut-2-enyl diphosphate + 2 reduced [2Fe-2S]-[ferredoxin] + 2 H(+) [RHEA:24825]
  isopentenyl diphosphate + 2 oxidized [2Fe-2S]-[ferredoxin] + H2O = (2E)-4-hydroxy-3-methylbut-2-enyl diphosphate + 2 reduced [2Fe-2S]-[ferredoxin] + 2 H(+) [RHEA:24488]

Pathway: isopentenyl diphosphate biosynthesis via DXP pathway (isoprenoid biosynthesis) in Campylobacter aviculae.
